# Vesicle trafficking

Organism: Brassica oleracea
Source: MapMan bin assignment (PLAZA 5.0)

Vesicle trafficking > ER export trafficking (73):
- BolC3t19523H
- BolC7t43152H
- BolC4t23595H
- BolC2t11217H
- BolC3t16572H
- BolC8t51381H
- BolC5t31164H
- BolC2t11576H
- BolC9t55283H
- BolC4t23311H
- BolC3t13904H
- BolC1t05257H
- BolC7t43891H
- BolC5t35141H
- BolC7t44319H
- BolC1t04093H
- BolC4t27407H
- BolC5t34390H
- BolC9t55325H
- BolC2t10139H
- BolC8t51695H
- BolC1t05538H
- BolC3t16535H
- BolC9t55449H
- BolC2t11036H
- BolC6t38032H
- BolC5t29515H
- BolC8t49756H
- BolC5t32767H
- BolC1t00627H
- BolC9t60158H
- BolC1t03510H
- BolC7t43735H
- BolC2t11210H
- BolC3t17549H
- BolC3t16713H
- BolC9t53098H
- BolC9t54818H
- BolC8t48932H
- BolC3t16096H
- BolC4t25745H
- BolC2t07482H
- BolC6t40416H
- BolC9t55842H
- BolC4t24517H
- BolC9t55843H
- BolC3t14350H
- BolC5t30785H
- BolC8t52162H
- BolC5t34882H
- BolC5t34677H
- BolC8t48892H
- BolC8t49270H
- BolC1t05569H
- BolC8t49521H
- BolC9t55589H
- BolC7t43655H
- BolC9t53348H
- BolC3t21323H
- BolC3t19190H
- BolC5t34619H
- BolC8t49169H
- BolC6t39386H
- BolC5t34224H
- BolC1t05354H
- BolC3t19956H
- BolC5t29823H
- BolC1t03479H
- BolC8t46990H
- BolC2t11214H
- BolC5t29474H
- BolC6t35749H
- BolC8t52281H

Vesicle trafficking > Golgi-ER retrograde trafficking (73):
BolC1t00067H, BolC1t00420H, BolC1t00734H, BolC1t01943H, BolC1t04799H, BolC1t05432H, BolC2t06181H, BolC2t06498H, BolC2t08183H, BolC2t09153H, BolC3t12792H, BolC3t13123H, BolC3t13385H, BolC3t13508H, BolC3t14542H, BolC3t14655H, BolC3t16136H, BolC3t16618H, BolC3t17079H, BolC3t17408H, BolC3t17511H, BolC3t17720H, BolC3t19490H, BolC3t19836H, BolC3t20028H,
BolC3t20063H, BolC3t20867H, BolC3t21103H, BolC3t21386H, BolC4t22028H, BolC4t23215H, BolC4t26671H, BolC4t27879H, BolC5t29414H, BolC5t30831H, BolC5t31538H, BolC5t31698H, BolC5t31821H, BolC5t32042H, BolC5t32849H, BolC5t33092H, BolC5t34485H, BolC6t35727H, BolC6t35868H, BolC6t36574H, BolC6t38052H, BolC6t38908H, BolC6t39222H, BolC6t39799H, BolC6t40227H,
BolC7t40864H, BolC7t41072H, BolC7t41162H, BolC7t41579H, BolC7t42369H, BolC7t42683H, BolC7t44866H, BolC7t45874H, BolC7t46012H, BolC7t46318H, BolC7t46716H, BolC7t46740H, BolC8t47828H, BolC8t48696H, BolC8t51699H, BolC8t51719H, BolC8t51911H, BolC9t54997H, BolC9t56641H, BolC9t56951H, BolC9t58909H, BolC9t59507H, BolC9t59926H

Vesicle trafficking > post-Golgi trafficking (514):
BolC1t00244H, BolC1t00303H, BolC1t00340H, BolC1t00342H, BolC1t00664H, BolC1t00674H, BolC1t00676H, BolC1t00711H, BolC1t00903H, BolC1t00944H, BolC1t01083H, BolC1t01112H, BolC1t01135H, BolC1t01209H, BolC1t01256H, BolC1t01321H, BolC1t01332H, BolC1t01375H, BolC1t01459H, BolC1t01908H, BolC1t01916H, BolC1t02072H, BolC1t02257H, BolC1t02323H, BolC1t02486H,
BolC1t02617H, BolC1t02657H, BolC1t02793H, BolC1t03034H, BolC1t03387H, BolC1t03594H, BolC1t03636H, BolC1t03703H, BolC1t03880H, BolC1t04393H, BolC1t04498H, BolC1t04537H, BolC1t04586H, BolC1t04621H, BolC1t04653H, BolC1t04806H, BolC1t04893H, BolC1t04903H, BolC1t05034H, BolC1t05035H, BolC1t05036H, BolC1t05259H, BolC1t05295H, BolC1t05334H, BolC1t05434H,
BolC1t05520H, BolC1t05550H, BolC1t05677H, BolC1t05805H, BolC2t05992H, BolC2t06102H, BolC2t06205H, BolC2t06222H, BolC2t06354H, BolC2t06729H, BolC2t06777H, BolC2t07152H, BolC2t07307H, BolC2t07374H, BolC2t07465H, BolC2t07478H, BolC2t07574H, BolC2t07775H, BolC2t07800H, BolC2t07815H, BolC2t07912H, BolC2t07916H, BolC2t07951H, BolC2t08030H, BolC2t08086H,
BolC2t08521H, BolC2t08712H, BolC2t08896H, BolC2t09452H, BolC2t09678H, BolC2t10707H, BolC2t10803H, BolC2t10823H, BolC2t10833H, BolC2t10888H, BolC2t10965H, BolC2t11056H, BolC2t11146H, BolC2t11498H, BolC2t11570H, BolC2t12195H, BolC2t12236H, BolC3t12596H, BolC3t12639H, BolC3t12709H, BolC3t12831H, BolC3t12839H, BolC3t12890H, BolC3t12930H, BolC3t12994H,
BolC3t13026H, BolC3t13090H, BolC3t13195H, BolC3t13384H, BolC3t13422H, BolC3t13425H, BolC3t13705H, BolC3t13940H, BolC3t14099H, BolC3t14132H, BolC3t14239H, BolC3t14282H, BolC3t14470H, BolC3t14509H, BolC3t14551H, BolC3t14592H, BolC3t14634H, BolC3t14668H, BolC3t14832H, BolC3t14864H, BolC3t14901H, BolC3t15050H, BolC3t15225H, BolC3t15309H, BolC3t15341H,
BolC3t15507H, BolC3t15517H, BolC3t15770H, BolC3t15782H, BolC3t15800H, BolC3t15951H, BolC3t15961H, BolC3t15972H, BolC3t16270H, BolC3t16587H, BolC3t16601H, BolC3t16733H, BolC3t16747H, BolC3t16776H, BolC3t16780H, BolC3t16820H, BolC3t17010H, BolC3t17019H, BolC3t17030H, BolC3t17163H, BolC3t17216H, BolC3t17273H, BolC3t17623H, BolC3t17633H, BolC3t17705H,
BolC3t17898H, BolC3t18167H, BolC3t18182H, BolC3t18766H, BolC3t19000H, BolC3t19247H, BolC3t19250H, BolC3t19377H, BolC3t19633H, BolC3t19641H, BolC3t19791H, BolC3t19806H, BolC3t19921H, BolC3t20087H, BolC3t20094H, BolC3t20256H, BolC3t20257H, BolC3t20387H, BolC3t20585H, BolC3t20628H, BolC3t21058H, BolC3t21263H, BolC3t21285H, BolC3t21377H, BolC3t21546H,
BolC3t21644H, BolC4t21648H, BolC4t22059H, BolC4t22083H, BolC4t22131H, BolC4t22187H, BolC4t22323H, BolC4t22363H, BolC4t22487H, BolC4t22642H, BolC4t22664H, BolC4t22755H, BolC4t22954H, BolC4t23186H, BolC4t23254H, BolC4t23802H, BolC4t24188H, BolC4t24591H, BolC4t24721H, BolC4t24848H, BolC4t25308H, BolC4t25388H, BolC4t25456H, BolC4t25462H, BolC4t25643H,
BolC4t25690H, BolC4t25798H, BolC4t26176H, BolC4t26177H, BolC4t26519H, BolC4t26692H, BolC4t26997H, BolC4t27070H, BolC4t27237H, BolC4t27480H, BolC4t27697H, BolC4t27700H, BolC4t27740H, BolC4t27886H, BolC4t27898H, BolC4t27899H, BolC4t28047H, BolC4t28215H, BolC4t28278H, BolC4t28322H, BolC4t28549H, BolC4t28615H, BolC4t28651H, BolC5t28858H, BolC5t28946H,
BolC5t29074H, BolC5t29080H, BolC5t29101H, BolC5t29317H, BolC5t29388H, BolC5t29426H, BolC5t29437H, BolC5t29443H, BolC5t29519H, BolC5t29591H, BolC5t29656H, BolC5t29663H, BolC5t29693H, BolC5t29815H, BolC5t29832H, BolC5t29877H, BolC5t29920H, BolC5t30009H, BolC5t30042H, BolC5t30088H, BolC5t30142H, BolC5t30166H, BolC5t30310H, BolC5t30347H, BolC5t30637H,
BolC5t30758H, BolC5t30762H, BolC5t30874H, BolC5t30892H, BolC5t31007H, BolC5t31222H, BolC5t31274H, BolC5t31288H, BolC5t31302H, BolC5t31469H, BolC5t31471H, BolC5t31494H, BolC5t31645H, BolC5t31746H, BolC5t31750H, BolC5t31815H, BolC5t31899H, BolC5t31904H, BolC5t32086H, BolC5t32373H, BolC5t33226H, BolC5t33397H, BolC5t33444H, BolC5t33475H, BolC5t33609H,
BolC5t33639H, BolC5t33775H, BolC5t33913H, BolC5t34079H, BolC5t34226H, BolC5t34276H, BolC5t34340H, BolC5t34359H, BolC5t34471H, BolC5t34472H, BolC5t34492H, BolC5t34568H, BolC5t34600H, BolC5t34729H, BolC5t34810H, BolC5t34980H, BolC5t35037H, BolC6t35170H, BolC6t35347H, BolC6t35627H, BolC6t35797H, BolC6t35838H, BolC6t36089H, BolC6t36141H, BolC6t36385H,
BolC6t36490H, BolC6t36555H, BolC6t36775H, BolC6t37069H, BolC6t37213H, BolC6t37255H, BolC6t37346H, BolC6t37392H, BolC6t37502H, BolC6t37511H, BolC6t37682H, BolC6t37810H, BolC6t37925H, BolC6t38043H, BolC6t38125H, BolC6t38205H, BolC6t38256H, BolC6t38277H, BolC6t39239H, BolC6t39595H, BolC6t39661H, BolC6t39814H, BolC6t39945H, BolC6t39967H, BolC6t40168H,
BolC6t40170H, BolC6t40361H, BolC7t40503H, BolC7t40530H, BolC7t40538H, BolC7t40613H, BolC7t40717H, BolC7t40860H, BolC7t40998H, BolC7t41259H, BolC7t41348H, BolC7t41423H, BolC7t41618H, BolC7t41669H, BolC7t41674H, BolC7t42030H, BolC7t42159H, BolC7t42185H, BolC7t42188H, BolC7t42348H, BolC7t42467H, BolC7t42538H, BolC7t42732H, BolC7t42734H, BolC7t42821H,
BolC7t43083H, BolC7t43325H, BolC7t43440H, BolC7t43536H, BolC7t43545H, BolC7t43558H, BolC7t43633H, BolC7t43659H, BolC7t43760H, BolC7t44182H, BolC7t44404H, BolC7t44829H, BolC7t44862H, BolC7t45012H, BolC7t45117H, BolC7t45210H, BolC7t45370H, BolC7t45391H, BolC7t45412H, BolC7t45431H, BolC7t45471H, BolC7t45502H, BolC7t45545H, BolC7t45610H, BolC7t45772H,
BolC7t45853H, BolC7t45858H, BolC7t46054H, BolC7t46358H, BolC7t46550H, BolC7t46563H, BolC7t46602H, BolC7t46694H, BolC7t46781H, BolC7t46797H, BolC8t46840H, BolC8t46898H, BolC8t46954H, BolC8t46957H, BolC8t46966H, BolC8t47101H, BolC8t47233H, BolC8t47346H, BolC8t47589H, BolC8t48206H, BolC8t48226H, BolC8t48439H, BolC8t48500H, BolC8t48577H, BolC8t48765H,
BolC8t48836H, BolC8t48991H, BolC8t49056H, BolC8t49131H, BolC8t49173H, BolC8t49359H, BolC8t49390H, BolC8t49476H, BolC8t49479H, BolC8t49662H, BolC8t49733H, BolC8t49804H, BolC8t50184H, BolC8t50424H, BolC8t50497H, BolC8t50502H, BolC8t50559H, BolC8t50610H, BolC8t50613H, BolC8t50614H, BolC8t50633H, BolC8t50665H, BolC8t50690H, BolC8t50762H, BolC8t50770H,
BolC8t50974H, BolC8t51058H, BolC8t51088H, BolC8t51097H, BolC8t51215H, BolC8t51224H, BolC8t51437H, BolC8t51478H, BolC8t51653H, BolC8t51681H, BolC8t51754H, BolC8t51765H, BolC8t51916H, BolC8t51965H, BolC8t52003H, BolC8t52011H, BolC8t52017H, BolC8t52049H, BolC8t52168H, BolC8t52326H, BolC8t52369H, BolC8t52398H, BolC8t52588H, BolC8t52653H, BolC8t52686H,
BolC8t52738H, BolC8t52812H, BolC8t52910H, BolC8t52926H, BolC9t53041H, BolC9t53093H, BolC9t53110H, BolC9t53146H, BolC9t53198H, BolC9t53351H, BolC9t53629H, BolC9t53932H, BolC9t53944H, BolC9t54101H, BolC9t54138H, BolC9t54294H, BolC9t54396H, BolC9t54403H, BolC9t54437H, BolC9t55040H, BolC9t55086H, BolC9t55306H, BolC9t55406H, BolC9t55622H, BolC9t55735H,
BolC9t55813H, BolC9t55844H, BolC9t56084H, BolC9t56131H, BolC9t56364H, BolC9t56986H, BolC9t57146H, BolC9t57232H, BolC9t57341H, BolC9t57346H, BolC9t57602H, BolC9t57681H, BolC9t57754H, BolC9t57755H, BolC9t57782H, BolC9t57851H, BolC9t58001H, BolC9t58103H, BolC9t58261H, BolC9t58522H, BolC9t58846H, BolC9t58859H, BolC9t58910H, BolC9t59216H, BolC9t59300H,
BolC9t59361H, BolC9t59394H, BolC9t59396H, BolC9t59402H, BolC9t59479H, BolC9t59487H, BolC9t59548H, BolC9t59562H, BolC9t59644H, BolC9t59883H, BolC9t59894H, BolC9t60069H, BolC9t60207H, BolSC21t60253H

Vesicle trafficking > endocytic trafficking (124):
- BolC1t00317H
- BolC1t00403H
- BolC1t00612H
- BolC1t00657H
- BolC1t00964H
- BolC1t00992H
- BolC1t01279H
- BolC1t01394H
- BolC1t01502H
- BolC1t01897H
- BolC1t02212H
- BolC1t02251H
- BolC1t02253H
- BolC1t02624H
- BolC1t02980H
- BolC1t04339H
- BolC1t04863H
- BolC1t05489H
- BolC2t06178H
- BolC2t06226H
- BolC2t06593H
- BolC2t07215H
- BolC2t07955H
- BolC2t09100H
- BolC2t09345H
- BolC2t09787H
- BolC2t12030H
- BolC2t12357H
- BolC2t12432H
- BolC3t12603H
- BolC3t12776H
- BolC3t12891H
- BolC3t13180H
- BolC3t13427H
- BolC3t13731H
- BolC3t14376H
- BolC3t14708H
- BolC3t15521H
- BolC3t16700H
- BolC3t16838H
- BolC3t17839H
- BolC3t18065H
- BolC3t18391H
- BolC3t18513H
- BolC3t18534H
- BolC3t18970H
- BolC3t19499H
- BolC3t20009H
- BolC3t20338H
- BolC3t20572H
- BolC3t20607H
- BolC3t20849H
- BolC3t21000H
- BolC4t22526H
- BolC4t22714H
- BolC4t22717H
- BolC4t22777H
- BolC4t22795H
- BolC4t25549H
- BolC5t29006H
- BolC5t29224H
- BolC5t29392H
- BolC5t29640H
- BolC5t29738H
- BolC5t30063H
- BolC5t30571H
- BolC5t30720H
- BolC5t33126H
- BolC5t33854H
- BolC5t34209H
- BolC6t35427H
- BolC6t35479H
- BolC6t35809H
- BolC6t35843H
- BolC6t35861H
- BolC6t36310H
- BolC6t36336H
- BolC6t36569H
- BolC6t36570H
- BolC6t38287H
- BolC6t38550H
- BolC6t39765H
- BolC6t40020H
- BolC6t40141H
- BolC6t40178H
- BolC7t40595H
- BolC7t40628H
- BolC7t40939H
- BolC7t42379H
- BolC7t42774H
- BolC7t42867H
- BolC7t42995H
- BolC7t44529H
- BolC7t45292H
- BolC7t46008H
- BolC7t46152H
- BolC7t46378H
- BolC8t47033H
- BolC8t47273H
- BolC8t47870H
- BolC8t48673H
- BolC8t49231H
- BolC8t49632H
- BolC8t49717H
- BolC8t50272H
- BolC8t52062H
- BolC8t52660H
- BolC8t52859H
- BolC9t54398H
- BolC9t55583H
- BolC9t55804H
- BolC9t56114H
- BolC9t56205H
- BolC9t56891H
- BolC9t57225H
- BolC9t57887H
- BolC9t58239H
- BolC9t58666H
- BolC9t58853H
- BolC9t59565H
- BolC9t59669H
- BolC9t59825H
- BolC9t59932H
- BolC9t59944H

Vesicle trafficking > exocytic trafficking (86):
- BolC1t00729H
- BolC1t00869H
- BolC1t01978H
- BolC1t03780H
- BolC1t05404H
- BolC1t05448H
- BolC1t05704H
- BolC2t06598H
- BolC2t07324H
- BolC2t07447H
- BolC2t08120H
- BolC2t09427H
- BolC2t09901H
- BolC2t11617H
- BolC3t13154H
- BolC3t13185H
- BolC3t13233H
- BolC3t13795H
- BolC3t13879H
- BolC3t16428H
- BolC3t16626H
- BolC3t16685H
- BolC3t21101H
- BolC3t21189H
- BolC3t21516H
- BolC4t22434H
- BolC4t22437H
- BolC4t22438H
- BolC4t22439H
- BolC4t22440H
- BolC4t22903H
- BolC4t23761H
- BolC4t24256H
- BolC4t25287H
- BolC4t27305H
- BolC4t28223H
- BolC5t28978H
- BolC5t29281H
- BolC5t29347H
- BolC5t29490H
- BolC5t29688H
- BolC5t32674H
- BolC5t34031H
- BolC5t34435H
- BolC5t34504H
- BolC5t34851H
- BolC5t34881H
- BolC6t35330H
- BolC6t35520H
- BolC6t35785H
- BolC6t36473H
- BolC6t38307H
- BolC6t38595H
- BolC6t38641H
- BolC6t38648H
- BolC6t39641H
- BolC7t40458H
- BolC7t40687H
- BolC7t42928H
- BolC7t43936H
- BolC7t43948H
- BolC7t44350H
- BolC7t44917H
- BolC7t45000H
- BolC7t45128H
- BolC8t46866H
- BolC8t47348H
- BolC8t48009H
- BolC8t48900H
- BolC8t48975H
- BolC8t49003H
- BolC8t50252H
- BolC8t50662H
- BolC8t50808H
- BolC8t52489H
- BolC8t52800H
- BolC9t53122H
- BolC9t54971H
- BolC9t56723H
- BolC9t56785H
- BolC9t58088H
- BolC9t59150H
- BolC9t59233H
- BolC9t59286H
- BolC9t60067H
- BolC9t60068H

Identifier: 22
Child terms with annotated genes: Vesicle trafficking > ER export trafficking (73); Vesicle trafficking > Golgi-ER retrograde trafficking (73); Vesicle trafficking > post-Golgi trafficking (514); Vesicle trafficking > endocytic trafficking (124); Vesicle trafficking > exocytic trafficking (86)
